Carotenoid biosynthesis - Paraburkholderia bonniea
KEGG pathway pbon00906
Organism: Paraburkholderia bonniea (Prokaryotes > Bacteria > Betaproteobacteria > Paraburkholderia)
Genes are placed on KEGG's reference pathway by orthology. The organism may not use every step.
Class: Metabolism > Metabolism of terpenoids and polyketides

Reactions:
* Geranylgeranyl diphosphate => Prephytoene diphosphate. 2 Geranylgeranyl diphosphate <=> Diphosphate + Prephytoene diphosphate (R02065, EC 2.5.1.32). Catalysed by 15-cis-phytoene synthase: QS306_07660.
* Prephytoene diphosphate => 15-cis-Phytoene. Prephytoene diphosphate <=> Diphosphate + 15-cis-Phytoene (R04218, EC 2.5.1.32). Catalysed by 15-cis-phytoene synthase: QS306_07660.
* Prephytoene diphosphate => 15-cis-Phytoene. Prephytoene diphosphate <=> all-trans-Phytoene + Diphosphate (R07270, EC 2.5.1.32). Catalysed by 15-cis-phytoene synthase: QS306_07660.
